Pyrimidine metabolism in Desulfosporosinus lacus DSM 15449
Subsystem of EMBL GEMs Desulfosporosinus lacus DSM 15449, a genome-scale metabolic model of Desulfosporosinus lacus DSM 15449. It holds 3 reactions and 3 genes.
The model file names no subsystems; reactions are grouped by the subsystem or pathway that their identifiers have in BiGG, VMH, KEGG or MetaCyc, so a group may be only a fragment of its pathway.

1. DCMP deaminase, EC 3.5.4.12
   DCMP + H+ + H2O ⇌ DUMP + Ammonium  (cytosol)
   Genes: WP_073027512.1

2. Pyrimidine-nucleoside phosphorylase (cytosine), EC 2.4.2.2
   Cytosine + Alpha-D-Ribose 1-phosphate → Cytidine + Phosphate  (cytosol)
   Genes: WP_073030291.1

3. Uridine kinase (ITP:Uridine), EC 2.7.1.48
   ITP + Uridine → H+ + IDP + UMP  (cytosol)
   Genes: WP_073029323.1